Vitamin B6 metabolism in Aliivibrio sp.
Subsystem of Aliivibrio_sp__A17_bc61__testmultiplegenomes_RAST_fbamodel_SEED_model (TheMEMOLab/SalmonMicrobialGenomeAtlas_SMGA), a genome-scale metabolic model of Aliivibrio sp.. It holds 12 reactions and 10 genes.
The model file names no subsystems; reactions are grouped by the subsystem or pathway that their identifiers have in BiGG, VMH, KEGG or MetaCyc, so a group may be only a fragment of its pathway.

1. pyridoxine 5'-phosphate synthase (rxn04070_c0), EC 2.6.99.2
   1-deoxy-D-xylulose5-phosphate + 3-Amino-2-oxopropyl phosphate -> 2 H2O + Phosphate + H+ + Pyridoxine phosphate  (cytosol_0)
   Genes: Aliivibrio_sp._A17_bc61__testmultiplegenomes.RAST.CDS.1836 or Aliivibrio_sp._A17_bc61__testmultiplegenomes.RAST.CDS.1837

2. Pyridoxine 5-phosphate:oxygen oxidoreductase (deaminating) (rxn00209_c0), EC 1.4.3.5
   O2 + Pyridoxine phosphate -> Pyridoxal phosphate + H2O2  (cytosol_0)
   Genes: Aliivibrio_sp._A17_bc61__testmultiplegenomes.RAST.CDS.2852

3. pyridoxal-5'-phosphate phosphohydrolase (rxn00123_c0), EC 3.1.3.74
   H2O + Pyridoxal phosphate -> Phosphate + Pyridoxal  (cytosol_0)
   Genes: Aliivibrio_sp._A17_bc61__testmultiplegenomes.RAST.CDS.2233

4. ATP:pyridoxal 5'-phosphotransferase (rxn00124_c0), EC 2.7.1.35
   ATP + Pyridoxal -> ADP + Pyridoxal phosphate + H+  (cytosol_0)
   Genes: Aliivibrio_sp._A17_bc61__testmultiplegenomes.RAST.CDS.1803

5. D-erythrose 4-phosphate:NAD+ oxidoreductase (rxn01331_c0), EC 1.2.1.72
   H2O + NAD + D-Erythrose4-phosphate -> NADH + 2 H+ + 4-Phosphoerythronate  (cytosol_0)
   Genes: Aliivibrio_sp._A17_bc61__testmultiplegenomes.RAST.CDS.48

6. 4-phospho-D-erythronate:NAD+ 2-oxidoreductase (rxn02939_c0), EC 1.1.1.290
   NAD + 4-Phosphoerythronate <-> NADH + H+ + 2-Oxo-3-hydroxy-4-phosphobutanoate  (cytosol_0)
   Genes: Aliivibrio_sp._A17_bc61__testmultiplegenomes.RAST.CDS.1454

7. O-Phospho-4-hydroxy-L-threonine:2-oxoglutarate aminotransferase (rxn03445_c0), EC 2.6.1.52
   2-Oxoglutarate + 4-(Phosphonooxy)-threonine <-> L-Glutamate + 2-Oxo-3-hydroxy-4-phosphobutanoate  (cytosol_0)
   Genes: Aliivibrio_sp._A17_bc61__testmultiplegenomes.RAST.CDS.571

8. NAD-dependent threonine 4-phosphate dehydrogenase (rxn03951_c0), EC 1.1.1.262
   NAD + 4-(Phosphonooxy)-threonine <-> NADH + H+ + 2-Amino-3-oxo-4-phosphonooxybutyrate  (cytosol_0)
   Genes: Aliivibrio_sp._A17_bc61__testmultiplegenomes.RAST.CDS.2612

9. O-Phospho-4-hydroxy-L-threonine phospho-lyase (adding water) (rxn03446_c0), EC 4.2.3.1
   H2O + 4-(Phosphonooxy)-threonine -> Phosphate + 4-Hydroxy-L-threonine  (cytosol_0)
   Genes: Aliivibrio_sp._A17_bc61__testmultiplegenomes.RAST.CDS.1868

10. ATP pyridoxine 5 phosphotransferase (rxn01396_c0), EC 2.7.1.-, 2.7.1.35
   ATP + Pyridoxol -> ADP + H+ + Pyridoxine phosphate  (cytosol_0)
   Genes: Aliivibrio_sp._A17_bc61__testmultiplegenomes.RAST.CDS.1803

11. ATP:pyridoxal 5'-phosphotransferase (rxn01807_c0), EC 2.7.1.35
   ATP + PM -> ADP + H+ + Pyridoxamine phosphate  (cytosol_0)
   Genes: Aliivibrio_sp._A17_bc61__testmultiplegenomes.RAST.CDS.1803

12. Pyridoxamine-5'-phosphate:oxygen oxidoreductase (deaminating) (rxn00208_c0), EC 1.4.3.5
   H2O + O2 + Pyridoxamine phosphate -> NH3 + Pyridoxal phosphate + H2O2  (cytosol_0)
   Genes: Aliivibrio_sp._A17_bc61__testmultiplegenomes.RAST.CDS.2852

Genes: Aliivibrio_sp._A17_bc61__testmultiplegenomes.RAST.CDS.1836, Aliivibrio_sp._A17_bc61__testmultiplegenomes.RAST.CDS.1837, Aliivibrio_sp._A17_bc61__testmultiplegenomes.RAST.CDS.48, Aliivibrio_sp._A17_bc61__testmultiplegenomes.RAST.CDS.2852, Aliivibrio_sp._A17_bc61__testmultiplegenomes.RAST.CDS.2612, Aliivibrio_sp._A17_bc61__testmultiplegenomes.RAST.CDS.2233, Aliivibrio_sp._A17_bc61__testmultiplegenomes.RAST.CDS.1454, Aliivibrio_sp._A17_bc61__testmultiplegenomes.RAST.CDS.1803, Aliivibrio_sp._A17_bc61__testmultiplegenomes.RAST.CDS.1868, Aliivibrio_sp._A17_bc61__testmultiplegenomes.RAST.CDS.571